A KEGG organism pathway
Organism: Haematobacter massiliensis (Prokaryotes > Bacteria > Alphaproteobacteria > Haematobacter)
The steps and any description are KEGG's general ones. This genome's genes are matched to them by orthology.

Reaction sequence 1
1. Pyruvate => (S)-2-Acetolactate. (S)-2-Acetolactate + CO2 <=> 2 Pyruvate (R00226, EC 2.2.1.6). Catalysed by acetolactate synthase I/II/III large subunit: HmaOT1_09035, HmaOT1_04465, HmaOT1_05640; acetolactate synthase I/III small subunit: ilvN (HmaOT1_05635).
2. (S)-2-Acetolactate <=> 3-Hydroxy-3-methyl-2-oxobutanoic acid (R05071, EC 1.1.1.86). Catalysed by ketol-acid reductoisomerase: ilvC (HmaOT1_05710).
3. 3-Hydroxy-3-methyl-2-oxobutanoic acid <=> (R)-2,3-Dihydroxy-3-methylbutanoate. (R)-2,3-Dihydroxy-3-methylbutanoate + NADP+ <=> 3-Hydroxy-3-methyl-2-oxobutanoic acid + NADPH + H+ (R04440, EC 1.1.1.86). Catalysed by ketol-acid reductoisomerase: ilvC.
* Alternative to steps 2-3: (S)-2-Acetolactate => (R)-2,3-Dihydroxy-3-methylbutanoate. (R)-2,3-Dihydroxy-3-methylbutanoate + NADP+ <=> (S)-2-Acetolactate + NADPH + H+ (R04439, EC 1.1.1.86). Catalysed by ketol-acid reductoisomerase: ilvC.
4. (R)-2,3-Dihydroxy-3-methylbutanoate => 3-Methyl-2-oxobutanoic acid. (R)-2,3-Dihydroxy-3-methylbutanoate <=> 3-Methyl-2-oxobutanoic acid + H2O (R04441, EC 4.2.1.9). Catalysed by dihydroxy-acid dehydratase: HmaOT1_15505.
5. 3-Methyl-2-oxobutanoic acid => L-Valine. L-Valine + 2-Oxoglutarate <=> 3-Methyl-2-oxobutanoic acid + L-Glutamate (R01214, EC 2.6.1.42). Catalysed by branched-chain amino acid aminotransferase: HmaOT1_12310, HmaOT1_05295.
6. New starting compound: 2-Oxobutanoate => (S)-2-Aceto-2-hydroxybutanoate. Pyruvate + 2-Oxobutanoate <=> (S)-2-Aceto-2-hydroxybutanoate + CO2 (R08648, EC 2.2.1.6). Catalysed by acetolactate synthase I/II/III large subunit: HmaOT1_09035, HmaOT1_04465, HmaOT1_05640; acetolactate synthase I/III small subunit: ilvN.
7. (S)-2-Aceto-2-hydroxybutanoate <=> (R)-3-Hydroxy-3-methyl-2-oxopentanoate (R05069, EC 1.1.1.86). Catalysed by ketol-acid reductoisomerase: ilvC.
8. (R)-3-Hydroxy-3-methyl-2-oxopentanoate <=> (R)-2,3-Dihydroxy-3-methylpentanoate. (R)-2,3-Dihydroxy-3-methylpentanoate + NADP+ <=> (R)-3-Hydroxy-3-methyl-2-oxopentanoate + NADPH + H+ (R05068, EC 1.1.1.86). Catalysed by ketol-acid reductoisomerase: ilvC.
9. (R)-2,3-Dihydroxy-3-methylpentanoate => (S)-3-Methyl-2-oxopentanoic acid. (R)-2,3-Dihydroxy-3-methylpentanoate <=> (S)-3-Methyl-2-oxopentanoic acid + H2O (R05070, EC 4.2.1.9). Catalysed by dihydroxy-acid dehydratase: HmaOT1_15505.
10. (S)-3-Methyl-2-oxopentanoic acid => L-Isoleucine. L-Isoleucine + 2-Oxoglutarate <=> (S)-3-Methyl-2-oxopentanoic acid + L-Glutamate (R02199, EC 2.6.1.42). Catalysed by branched-chain amino acid aminotransferase: HmaOT1_12310, HmaOT1_05295.

Reaction sequence 2
1. 3-Methyl-2-oxobutanoic acid + Acetyl-CoA => alpha-Isopropylmalate. alpha-Isopropylmalate + CoA <=> Acetyl-CoA + 3-Methyl-2-oxobutanoic acid + H2O (R01213, EC 2.3.3.13). Catalysed by 2-isopropylmalate synthase: HmaOT1_05115.
2. alpha-Isopropylmalate <=> (2R,3S)-3-Isopropylmalate. alpha-Isopropylmalate <=> 2-Isopropylmaleate + H2O (R03968, EC 4.2.1.33). Catalysed by 3-isopropylmalate/(R)-2-methylmalate dehydratase large subunit: leuC (HmaOT1_12350); 3-isopropylmalate/(R)-2-methylmalate dehydratase small subunit: leuD (HmaOT1_12345). Then: (2R,3S)-3-Isopropylmalate <=> 2-Isopropylmaleate + H2O (R04001, EC 4.2.1.33). Catalysed by 3-isopropylmalate/(R)-2-methylmalate dehydratase large subunit: leuC; 3-isopropylmalate/(R)-2-methylmalate dehydratase small subunit: leuD.
3. (2R,3S)-3-Isopropylmalate => 4-Methyl-2-oxopentanoate. (2R,3S)-3-Isopropylmalate + NAD+ <=> (2S)-2-Isopropyl-3-oxosuccinate + NADH + H+ (R04426, EC 1.1.1.85). Catalysed by 3-isopropylmalate dehydrogenase: leuB (HmaOT1_12335). Then: 4-Methyl-2-oxopentanoate + CO2 <=> (2S)-2-Isopropyl-3-oxosuccinate (R01652). Non-enzymatic.

Reaction sequence 3 (genes listed for only part of it)
1. Pyruvate => (R)-2-Methylmalate. Reaction R07399. No gene is listed for this step.
2. (R)-2-Methylmalate => 2-Methylmaleate. (R)-2-Methylmalate <=> 2-Methylmaleate + H2O (R03896, EC 4.2.1.35). Catalysed by 3-isopropylmalate/(R)-2-methylmalate dehydratase large subunit: leuC; 3-isopropylmalate/(R)-2-methylmalate dehydratase small subunit: leuD.
3. 2-Methylmaleate => D-erythro-3-Methylmalate. 2-Methylmaleate + H2O <=> D-erythro-3-Methylmalate (R03898, EC 4.2.1.35). Catalysed by 3-isopropylmalate/(R)-2-methylmalate dehydratase large subunit: leuC; 3-isopropylmalate/(R)-2-methylmalate dehydratase small subunit: leuD.
4. D-erythro-3-Methylmalate => 2-Oxobutanoate. 2-Oxobutanoate + CO2 + NADH + H+ <=> D-erythro-3-Methylmalate + NAD+ (R00994, EC 1.1.1.85). Catalysed by 3-isopropylmalate dehydrogenase: leuB.

Further reactions
* L-Threonine => 2-Oxobutanoate. L-Threonine <=> 2-Oxobutanoate + Ammonia (R00996, EC 4.3.1.19). Catalysed by threonine dehydratase: HmaOT1_14450, ilvA (HmaOT1_12510), HmaOT1_05255, HmaOT1_04875.
* L-Leucine <=> 4-Methyl-2-oxopentanoate. L-Leucine + 2-Oxoglutarate <=> 4-Methyl-2-oxopentanoate + L-Glutamate (R01090, EC 2.6.1.42). Catalysed by branched-chain amino acid aminotransferase: HmaOT1_12310, HmaOT1_05295.

This pathway is Valine, leucine and isoleucine biosynthesis - Haematobacter massiliensis.
KEGG pathway hml00290
Class: Metabolism > Amino acid metabolism

Modules complete in this genome
* Valine/isoleucine biosynthesis, pyruvate => valine / 2-oxobutanoate => isoleucine (M00019)
* Isoleucine biosynthesis, threonine => 2-oxobutanoate => isoleucine (M00570)
* Leucine biosynthesis, 2-oxoisovalerate => 2-oxoisocaproate (M00432)
